# Lipopolysaccharide biosynthesis - Opitutus terrae
KEGG pathway ote00540
Organism: Opitutus terrae (Prokaryotes > Bacteria > Verrucomicrobiota > Opitutus)
The steps and any description are KEGG's general ones. This genome's genes are matched to them by orthology.
Class: Metabolism > Glycan biosynthesis and metabolism

[KDO2-lipid A biosynthesis, Raetz pathway, LpxL-LpxM type (module M00060, partly present)]
1) UDP-N-acetyl-alpha-D-glucosamine => UDP-3-O-(3-hydroxytetradecanoyl)-N-acetylglucosamine. (3R)-3-Hydroxytetradecanoyl-[acyl-carrier protein] + UDP-N-acetyl-alpha-D-glucosamine <=> Acyl-carrier protein + UDP-3-O-(3-hydroxytetradecanoyl)-N-acetylglucosamine (R04567, EC 2.3.1.129). Catalysed by UDP-N-acetylglucosamine acyltransferase: Oter_2577.
2) UDP-3-O-(3-hydroxytetradecanoyl)-N-acetylglucosamine => UDP-3-O-(3-hydroxytetradecanoyl)-D-glucosamine. UDP-3-O-(3-hydroxytetradecanoyl)-N-acetylglucosamine + H2O <=> UDP-3-O-(3-hydroxytetradecanoyl)-D-glucosamine + Acetate (R04587, EC 3.5.1.108). Catalysed by UDP-3-O-[3-hydroxymyristoyl] N-acetylglucosamine deacetylase / 3-hydroxyacyl-[acyl-carrier-protein] dehydratase: Oter_2576.
3) UDP-3-O-(3-hydroxytetradecanoyl)-D-glucosamine => UDP-2,3-bis(3-hydroxytetradecanoyl)glucosamine. UDP-3-O-(3-hydroxytetradecanoyl)-D-glucosamine + (3R)-3-Hydroxytetradecanoyl-[acyl-carrier protein] <=> UDP-2,3-bis(3-hydroxytetradecanoyl)glucosamine + Acyl-carrier protein (R04550, EC 2.3.1.191). Catalysed by UDP-3-O-[3-hydroxymyristoyl] glucosamine N-acyltransferase: Oter_2336.
4) UDP-2,3-bis(3-hydroxytetradecanoyl)glucosamine => Lipid X. UDP-2,3-bis(3-hydroxytetradecanoyl)glucosamine + H2O <=> UMP + Lipid X (R04549, EC 3.6.1.54). Catalysed by UDP-2,3-diacylglucosamine hydrolase: Oter_3873.
5) UDP-2,3-bis(3-hydroxytetradecanoyl)glucosamine + Lipid X => Lipid A disaccharide. UDP-2,3-bis(3-hydroxytetradecanoyl)glucosamine + Lipid X <=> UDP + Lipid A disaccharide (R04606, EC 2.4.1.182). Catalysed by lipid-A-disaccharide synthase: Oter_2087.
6) Lipid A disaccharide => 2,3,2'3'-Tetrakis(3-hydroxytetradecanoyl)-D-glucosaminyl-1,6-beta-D-glucosamine 1,4'-bisphosphate. ATP + Lipid A disaccharide <=> ADP + 2,3,2'3'-Tetrakis(3-hydroxytetradecanoyl)-D-glucosaminyl-1,6-beta-D-glucosamine 1,4'-bisphosphate (R04657, EC 2.7.1.130). Catalysed by tetraacyldisaccharide 4'-kinase: Oter_3001.
7) 2,3,2'3'-Tetrakis(3-hydroxytetradecanoyl)-D-glucosaminyl-1,6-beta-D-glucosamine 1,4'-bisphosphate => 3-Deoxy-D-manno-octulosonyl-lipid IV(A). 2,3,2'3'-Tetrakis(3-hydroxytetradecanoyl)-D-glucosaminyl-1,6-beta-D-glucosamine 1,4'-bisphosphate + CMP-3-deoxy-D-manno-octulosonate <=> 3-Deoxy-D-manno-octulosonyl-lipid IV(A) + CMP (R04658, EC 2.4.99.12). Catalysed by 3-deoxy-D-manno-octulosonic-acid transferase: Oter_2533.
8) 3-Deoxy-D-manno-octulosonyl-lipid IV(A) => KDO2-lipid IVA. 3-Deoxy-D-manno-octulosonyl-lipid IV(A) + CMP-3-deoxy-D-manno-octulosonate <=> KDO2-lipid IVA + CMP (R05074, EC 2.4.99.13). Catalysed by 3-deoxy-D-manno-octulosonic-acid transferase: Oter_2533.
9) KDO2-lipid IVA => Lauroyl-KDO2-lipid IV(A). Dodecanoyl-[acyl-carrier protein] + KDO2-lipid IVA <=> Lauroyl-KDO2-lipid IV(A) + Acyl-carrier protein (R05146, EC 2.3.1.241). Catalysed by Kdo2-lipid IVA lauroyltransferase/acyltransferase: Oter_2726.
10) Lauroyl-KDO2-lipid IV(A) => KDO2-lipid A. Reaction R05075. No gene is listed for this step.

[Further reactions]
  D-Arabinose 5-phosphate => 3-Deoxy-D-manno-octulosonate 8-phosphate. 3-Deoxy-D-manno-octulosonate 8-phosphate + Orthophosphate <=> Phosphoenolpyruvate + D-Arabinose 5-phosphate + H2O (R03254, EC 2.5.1.55). Catalysed by 2-dehydro-3-deoxyphosphooctonate aldolase (KDO 8-P synthase): Oter_0051.
  3-Deoxy-D-manno-octulosonate 8-phosphate => 3-Deoxy-D-manno-octulosonate. 3-Deoxy-D-manno-octulosonate 8-phosphate + H2O <=> 3-Deoxy-D-manno-octulosonate + Orthophosphate (R03350, EC 3.1.3.45). Catalysed by 3-deoxy-D-manno-octulosonate 8-phosphate phosphatase (KDO 8-P phosphatase): Oter_4205.
  3-Deoxy-D-manno-octulosonate => CMP-3-deoxy-D-manno-octulosonate. CTP + 3-Deoxy-D-manno-octulosonate <=> Diphosphate + CMP-3-deoxy-D-manno-octulosonate (R03351, EC 2.7.7.38). Catalysed by 3-deoxy-manno-octulosonate cytidylyltransferase (CMP-KDO synthetase): Oter_1913.
  Sedoheptulose 7-phosphate <=> D-glycero-beta-D-manno-Heptose 7-phosphate (R05645, EC 5.3.1.28). Catalysed by D-sedoheptulose 7-phosphate isomerase: Oter_3979, Oter_0451.
  D-glycero-beta-D-manno-Heptose 1,7-bisphosphate => D-glycero-beta-D-manno-Heptose 1-phosphate. D-glycero-beta-D-manno-Heptose 1,7-bisphosphate + H2O <=> D-glycero-beta-D-manno-Heptose 1-phosphate + Orthophosphate (R05647, EC 3.1.3.82). Catalysed by D-glycero-D-manno-heptose 1,7-bisphosphate phosphatase: Oter_3980, Oter_0452.
  D-glycero-beta-D-manno-Heptose 1-phosphate => ADP-D-glycero-beta-D-manno-heptose. ATP + D-glycero-beta-D-manno-Heptose 1-phosphate <=> Diphosphate + ADP-D-glycero-beta-D-manno-heptose (R05644, EC 2.7.7.70). Catalysed by D-glycero-beta-D-manno-heptose 1-phosphate adenylyltransferase: Oter_3971.
  Sedoheptulose 7-phosphate <=> D-glycero-alpha-D-manno-Heptose 7-phosphate (R09769, EC 5.3.1.28). Catalysed by D-sedoheptulose 7-phosphate isomerase: Oter_3979, Oter_0451.
  D-glycero-alpha-D-manno-Heptose 7-phosphate => D-glycero-alpha-D-manno-Heptose 1,7-bisphosphate. D-glycero-alpha-D-manno-Heptose 7-phosphate + ATP <=> D-glycero-alpha-D-manno-Heptose 1,7-bisphosphate + ADP (R09770, EC 2.7.1.168). Catalysed by D-glycero-alpha-D-manno-heptose-7-phosphate kinase: Oter_3977.
  D-glycero-alpha-D-manno-Heptose 1,7-bisphosphate => D-glycero-alpha-D-manno-Heptose 1-phosphate. D-glycero-alpha-D-manno-Heptose 1,7-bisphosphate + H2O <=> D-glycero-alpha-D-manno-Heptose 1-phosphate + Orthophosphate (R09771, EC 3.1.3.83). Catalysed by D-glycero-D-manno-heptose 1,7-bisphosphate phosphatase: Oter_3980, Oter_0452.
  Octadecanoyl-[acyl-carrier protein] + H. pylori KDO2-lipid IVA <=> Stearoyl-KDO2-lipid IVA + Acyl-carrier protein (R12193, EC 2.3.1.-). Catalysed by Kdo2-lipid IVA lauroyltransferase/acyltransferase: Oter_2726.
  D-Arabinose 5-phosphate <=> D-Ribulose 5-phosphate (R01530, EC 5.3.1.13). Catalysed by arabinose-5-phosphate isomerase: Oter_0629.
  3-Deoxy-D-manno-octulosonyl-lipid IV(A) + CMP-3-deoxy-D-manno-octulosonate <=> Di[3-deoxy-D-manno-octulosonyl]-lipid IV(A) + CMP (R06285, EC 2.4.99.13). Catalysed by 3-deoxy-D-manno-octulosonic-acid transferase: Oter_2533.

[Other genes on the map]
  Oter_2725: glycosyl transferase family 9 [K02843; EC 2.4.99.24]
  Oter_2724: glycosyl transferase family 9 [K02849; EC 2.4.99.25]
